L-kynurenine degradation in Colletotrichum orchidophilum

Class: Amino-acid degradation. Proteins placed by automatic annotation (unreviewed entries).

Sub-pathway: L-alanine and anthranilate from L-kynurenine
Step 1 of 1: kynureninase (EC 3.7.1.3). Genes: BNA5 (CORC01_10260, A0A1G4AZ83)
  L-kynurenine + H2O = anthranilate + L-alanine + H(+) [RHEA:16813]
  3-hydroxy-L-kynurenine + H2O = 3-hydroxyanthranilate + L-alanine + H(+) [RHEA:25143]
Step 1 of 1: kynureninase (EC 3.7.1.3). Genes: BNA5 (CORC01_04975, A0A1G4BE10)
  3-hydroxy-L-kynurenine + H2O = 3-hydroxyanthranilate + L-alanine + H(+) [RHEA:25143]
  L-kynurenine + H2O = anthranilate + L-alanine + H(+) [RHEA:16813]
